# Lipoic acid metabolism - Hymenobacter cellulosivorans
KEGG pathway hcf00785
Organism: Hymenobacter cellulosivorans (Prokaryotes > Bacteria > Bacteroidota > Hymenobacter)
Genes are placed on KEGG's reference pathway by orthology. The organism may not use every step.
Only part of this genome's gene assignments is listed here.
Class: Metabolism > Metabolism of cofactors and vitamins

Pyruvate oxidation, pyruvate => acetyl-CoA (module M00307, complete in this genome)
1) Pyruvate + Thiamin diphosphate => 2-(alpha-Hydroxyethyl)thiamine diphosphate. Pyruvate + Thiamin diphosphate <=> 2-(alpha-Hydroxyethyl)thiamine diphosphate + CO2 (R00014, EC 1.2.4.1). Catalysed by pyruvate dehydrogenase E1 component subunit alpha: pdhA (MUN80_05205); pyruvate dehydrogenase E1 component subunit beta: MUN80_15490.
2) 2-(alpha-Hydroxyethyl)thiamine diphosphate + Enzyme N6-(lipoyl)lysine <=> [Dihydrolipoyllysine-residue acetyltransferase] S-acetyldihydrolipoyllysine + Thiamin diphosphate (R03270, EC 1.2.4.1). Catalysed by pyruvate dehydrogenase E1 component subunit alpha: pdhA; pyruvate dehydrogenase E1 component subunit beta: MUN80_15490.
3) [Dihydrolipoyllysine-residue acetyltransferase] S-acetyldihydrolipoyllysine => Acetyl-CoA + Enzyme N6-(dihydrolipoyl)lysine. Acetyl-CoA + Enzyme N6-(dihydrolipoyl)lysine <=> CoA + [Dihydrolipoyllysine-residue acetyltransferase] S-acetyldihydrolipoyllysine (R02569, EC 2.3.1.12). Catalysed by pyruvate dehydrogenase E2 component (dihydrolipoyllysine-residue acetyltransferase): MUN80_22605.
* Alternative to steps 1-3: Pyruvate => Acetyl-CoA. Pyruvate + CoA + NAD+ <=> Acetyl-CoA + CO2 + NADH + H+ (R00209, EC 1.2.1.104). Catalysed by pyruvate dehydrogenase E1 component subunit alpha: pdhA; pyruvate dehydrogenase E1 component subunit beta: MUN80_15490; dihydrolipoyl dehydrogenase: lpdA (MUN80_02875), lpdA (MUN80_11855); pyruvate dehydrogenase E2 component (dihydrolipoyllysine-residue acetyltransferase): MUN80_22605.
4) Enzyme N6-(dihydrolipoyl)lysine <=> Enzyme N6-(lipoyl)lysine. Enzyme N6-(dihydrolipoyl)lysine + NAD+ <=> Enzyme N6-(lipoyl)lysine + NADH + H+ (R07618, EC 1.8.1.4). Catalysed by dihydrolipoyl dehydrogenase: lpdA.

Lipoic acid biosynthesis, plants and bacteria, octanoyl-ACP => dihydrolipoyl-E2/H (module M00881, complete in this genome)
1) Octanoyl-[acp] => [Lipoyl-carrier protein E2]-N6-octanoyl-L-lysine. Octanoyl-[acp] + Lipoyl-carrier protein E2 <=> [Lipoyl-carrier protein E2]-N6-octanoyl-L-lysine + Acyl-carrier protein (R12427, EC 2.3.1.181). Catalysed by lipoyl(octanoyl) transferase: lipB (MUN80_06710).
2) [Lipoyl-carrier protein E2]-N6-octanoyl-L-lysine => Enzyme N6-(dihydrolipoyl)lysine. [Lipoyl-carrier protein E2]-N6-octanoyl-L-lysine + [Fe-S] cluster scaffold protein carrying a [4Fe-4S]2+ cluster + 2 S-Adenosyl-L-methionine + 2 Reduced [2Fe-2S] ferredoxin + 8 H+ <=> Enzyme N6-(dihydrolipoyl)lysine + [Fe-S] cluster scaffold protein + 2 Hydrogen sulfide + 4 Fe2+ + 2 L-Methionine + 2 5'-Deoxyadenosine + 2 Oxidized [2Fe-2S] ferredoxin (R12423, EC 2.8.1.8). Catalysed by lipoyl synthase: lipA (MUN80_03020).
3) From the substrate of step 1: Octanoyl-[acp] => [Glycine cleavage system H]-N6-octanoyl-L-lysine. Octanoyl-[acp] + Glycine cleavage system H <=> [Glycine cleavage system H]-N6-octanoyl-L-lysine + Acyl-carrier protein (R12428, EC 2.3.1.181). Catalysed by lipoyl(octanoyl) transferase: lipB.
4) [Glycine cleavage system H]-N6-octanoyl-L-lysine => Dihydrolipoylprotein. [Glycine cleavage system H]-N6-octanoyl-L-lysine + [Fe-S] cluster scaffold protein carrying a [4Fe-4S]2+ cluster + 2 S-Adenosyl-L-methionine + 2 Reduced [2Fe-2S] ferredoxin + 8 H+ <=> Dihydrolipoylprotein + [Fe-S] cluster scaffold protein + 2 Hydrogen sulfide + 4 Fe2+ + 2 L-Methionine + 2 5'-Deoxyadenosine + 2 Oxidized [2Fe-2S] ferredoxin (R12424, EC 2.8.1.8). Catalysed by lipoyl synthase: lipA.

Glycine cleavage system (module M00621, complete in this genome)
1) Glycine + Lipoylprotein <=> [Protein]-S8-aminomethyldihydrolipoyllysine + CO2 (R03425, EC 1.4.4.2). Catalysed by glycine cleavage system P protein (glycine dehydrogenase): gcvP (MUN80_03005).
2) [Protein]-S8-aminomethyldihydrolipoyllysine + Tetrahydrofolate <=> Dihydrolipoylprotein + 5,10-Methylenetetrahydrofolate + Ammonia (R04125, EC 2.1.2.10). Catalysed by glycine cleavage system T protein (aminomethyltransferase): gcvT (MUN80_24250).
3) Dihydrolipoylprotein <=> Lipoylprotein. Dihydrolipoylprotein + NAD+ <=> Lipoylprotein + NADH + H+ (R03815, EC 1.8.1.4). Catalysed by dihydrolipoyl dehydrogenase: lpdA.
4) From the substrate of step 2: Glycine + Tetrahydrofolate => Ammonia + 5,10-Methylenetetrahydrofolate. Glycine + Tetrahydrofolate + NAD+ <=> 5,10-Methylenetetrahydrofolate + Ammonia + CO2 + NADH + H+ (R01221, EC 1.4.1.27). Catalysed by glycine cleavage system P protein (glycine dehydrogenase): gcvP; dihydrolipoyl dehydrogenase: lpdA; glycine cleavage system T protein (aminomethyltransferase): gcvT; glycine cleavage system H protein: gcvH (MUN80_01760).

Further reactions
* 2-Oxoglutarate + Thiamin diphosphate => 3-Carboxy-1-hydroxypropyl-ThPP. 2-Oxoglutarate + Thiamin diphosphate <=> 3-Carboxy-1-hydroxypropyl-ThPP + CO2 (R00621, EC 1.2.4.2). Catalysed by 2-oxoglutarate dehydrogenase E1 component: MUN80_02935.
* 3-Carboxy-1-hydroxypropyl-ThPP + Enzyme N6-(lipoyl)lysine <=> [Dihydrolipoyllysine-residue succinyltransferase] S-succinyldihydrolipoyllysine + Thiamin diphosphate (R03316, EC 1.2.4.2). Catalysed by 2-oxoglutarate dehydrogenase E1 component: MUN80_02935.
* Links Thiamin diphosphate + 3-Methyl-2-oxobutanoic acid and 2-Methyl-1-hydroxypropyl-ThPP. 3-Methyl-2-oxobutanoic acid + Thiamin diphosphate <=> 2-Methyl-1-hydroxypropyl-ThPP + CO2 (R07599, EC 1.2.4.4). Catalysed by 2-oxoisovalerate dehydrogenase E1 component: MUN80_03050, MUN80_18755.
* Links 2-Methyl-1-hydroxypropyl-ThPP + Enzyme N6-(lipoyl)lysine and Thiamin diphosphate + [Dihydrolipoyllysine-residue (2-methylpropanoyl)transferase] S-(2-methylpropanoyl)dihydrolipoyllysine. 2-Methyl-1-hydroxypropyl-ThPP + Enzyme N6-(lipoyl)lysine <=> [Dihydrolipoyllysine-residue (2-methylpropanoyl)transferase] S-(2-methylpropanoyl)dihydrolipoyllysine + Thiamin diphosphate (R07600, EC 1.2.4.4). Catalysed by 2-oxoisovalerate dehydrogenase E1 component: MUN80_03050, MUN80_18755.
* Links Thiamin diphosphate + 4-Methyl-2-oxopentanoate and 3-Methyl-1-hydroxybutyl-ThPP. 4-Methyl-2-oxopentanoate + Thiamin diphosphate <=> 3-Methyl-1-hydroxybutyl-ThPP + CO2 (R07601, EC 1.2.4.4). Catalysed by 2-oxoisovalerate dehydrogenase E1 component: MUN80_03050, MUN80_18755.
* Links 3-Methyl-1-hydroxybutyl-ThPP + Enzyme N6-(lipoyl)lysine and Thiamin diphosphate + [Dihydrolipoyllysine-residue (2-methylpropanoyl)transferase] S-(3-methylbutanoyl)dihydrolipoyllysine. 3-Methyl-1-hydroxybutyl-ThPP + Enzyme N6-(lipoyl)lysine <=> [Dihydrolipoyllysine-residue (2-methylpropanoyl)transferase] S-(3-methylbutanoyl)dihydrolipoyllysine + Thiamin diphosphate (R07602, EC 1.2.4.4). Catalysed by 2-oxoisovalerate dehydrogenase E1 component: MUN80_03050, MUN80_18755.
* Links Thiamin diphosphate + (S)-3-Methyl-2-oxopentanoic acid and 2-Methyl-1-hydroxybutyl-ThPP. (S)-3-Methyl-2-oxopentanoic acid + Thiamin diphosphate <=> 2-Methyl-1-hydroxybutyl-ThPP + CO2 (R07603, EC 1.2.4.4). Catalysed by 2-oxoisovalerate dehydrogenase E1 component: MUN80_03050, MUN80_18755.
* Links 2-Methyl-1-hydroxybutyl-ThPP + Enzyme N6-(lipoyl)lysine and Thiamin diphosphate + [Dihydrolipoyllysine-residue (2-methylpropanoyl)transferase] S-(2-methylbutanoyl)dihydrolipoyllysine. 2-Methyl-1-hydroxybutyl-ThPP + Enzyme N6-(lipoyl)lysine <=> [Dihydrolipoyllysine-residue (2-methylpropanoyl)transferase] S-(2-methylbutanoyl)dihydrolipoyllysine + Thiamin diphosphate (R07604, EC 1.2.4.4). Catalysed by 2-oxoisovalerate dehydrogenase E1 component: MUN80_03050, MUN80_18755.
* [Dihydrolipoyllysine-residue succinyltransferase] S-glutaryldihydrolipoyllysine => Enzyme N6-(dihydrolipoyl)lysine + Glutaryl-CoA. Glutaryl-CoA + Enzyme N6-(dihydrolipoyl)lysine <=> CoA + [Dihydrolipoyllysine-residue succinyltransferase] S-glutaryldihydrolipoyllysine (R02571, EC 2.3.1.61). Catalysed by 2-oxoglutarate dehydrogenase E2 component (dihydrolipoamide succinyltransferase): odhB (MUN80_02930), MUN80_16715.
* [Dihydrolipoyllysine-residue succinyltransferase] S-succinyldihydrolipoyllysine => Succinyl-CoA + Enzyme N6-(dihydrolipoyl)lysine. Succinyl-CoA + Enzyme N6-(dihydrolipoyl)lysine <=> CoA + [Dihydrolipoyllysine-residue succinyltransferase] S-succinyldihydrolipoyllysine (R02570, EC 2.3.1.61). Catalysed by 2-oxoglutarate dehydrogenase E2 component (dihydrolipoamide succinyltransferase): odhB, MUN80_16715.

Modules complete in this genome
* Glycine cleavage system (M00621)
* Pyruvate oxidation, pyruvate => acetyl-CoA (M00307)
* Lipoic acid biosynthesis, plants and bacteria, octanoyl-ACP => dihydrolipoyl-E2/H (M00881)
